Organism: Helopsaltes ochotensis. Proteins placed by automatic annotation (unreviewed entries).

Sub-pathway: xanthine from guanine
Step 1 of 1: guanine deaminase (EC 3.5.4.3). Genes: Gda (LOCOCH_R05564, A0A7L1RVK3)
  guanine + H2O + H(+) = xanthine + NH4(+) [RHEA:14665]

Pathway: guanine degradation (purine metabolism) in Helopsaltes ochotensis.
